A KEGG organism pathway
Organism: Brucella microti (Prokaryotes > Bacteria > Alphaproteobacteria > Brucella)
Projected from a reference pathway through KEGG orthologs, so not all of it need apply to this organism.

[Reactions]
- Acetyl phosphate <=> Acetate. ATP + Acetate <=> ADP + Acetyl phosphate (R00315, EC 2.7.2.1). Catalysed by acetate kinase: ackA (BMI_II383).
- L-Cysteate => Taurine. L-Cysteate <=> Taurine + CO2 (R01682, EC 4.1.1.15). Catalysed by glutamate decarboxylase: gadB (BMI_II334).
- L-Glutamate => 2-Oxoglutarate. L-Glutamate + NAD+ + H2O <=> 2-Oxoglutarate + Ammonia + NADH + H+ (R00243, EC 1.4.1.2). Catalysed by glutamate dehydrogenase: BMI_I1835.
- 3-Sulfino-L-alanine => Hypotaurine. 3-Sulfino-L-alanine <=> Hypotaurine + CO2 (R02466, EC 4.1.1.15). Catalysed by glutamate decarboxylase: gadB.

This pathway is Taurine and hypotaurine metabolism - Brucella microti.
KEGG pathway bmr00430
Class: Metabolism > Metabolism of other amino acids
